Protein biosynthesis > translation initiation > Pre-Initiation Complex (PIC) module > eIF1 PIC assembly factor activity > assembly factor (eIF1)
Brassica napus, MapMan bin assignment (PLAZA 5.0)

Identifier: 17.4.1.1.1
Parent bin: Protein biosynthesis > translation initiation > Pre-Initiation Complex (PIC) module > eIF1 PIC assembly factor activity

Genes assigned to this bin (21):
- C08p10200
- A06p32650
- A05p17680
- A10p05500
- C06p10040
- C07p54960
- C01p23270
- A08p20520
- A03p60490
- A03p57100
- C06p15780
- C02p09550
- A08p01030
- BNapus_Darmor_BZH_scaffold_97p00330
- C03p92210
- A01p18270
- A04p16550
- A10p12270
- C03p16750
- A03p14370
- C09p46380
